IMP biosynthesis via de novo pathway in Columbina picui

Class: Purine metabolism. Proteins placed by automatic annotation (unreviewed entries).

Sub-pathway: 5-amino-1-(5-phospho-D-ribosyl)imidazole from N(2)-formyl-N(1)-(5-phospho-D-ribosyl)glycinamide
Step 2 of 2: phosphoribosylformylglycinamidine cyclo-ligase (EC 6.3.3.1); phosphoribosylamine--glycine ligase (EC 6.3.4.13); phosphoribosylglycinamide formyltransferase 1 (EC 2.1.2.2). Genes: Gart_1 (COLPIC_R10052, A0A7K4RW14)
  2-formamido-N(1)-(5-O-phospho-beta-D-ribosyl)acetamidine + ATP = 5-amino-1-(5-phospho-beta-D-ribosyl)imidazole + ADP + phosphate + H(+) [RHEA:23032]
  5-phospho-beta-D-ribosylamine + glycine + ATP = N(1)-(5-phospho-beta-D-ribosyl)glycinamide + ADP + phosphate + H(+) [RHEA:17453]
  N(1)-(5-phospho-beta-D-ribosyl)glycinamide + (6R)-10-formyltetrahydrofolate = N(2)-formyl-N(1)-(5-phospho-beta-D-ribosyl)glycinamide + (6S)-5,6,7,8-tetrahydrofolate + H(+) [RHEA:15053]

Sub-pathway: 5-amino-1-(5-phospho-D-ribosyl)imidazole-4-carboxamide from 5-amino-1-(5-phospho-D-ribosyl)imidazole-4-carboxylate
Step 2 of 2: adenylosuccinate lyase (EC 4.3.2.2). Genes: Adsl (COLPIC_R08539, A0A7K4RW79)
  N(6)-(1,2-dicarboxyethyl)-AMP = fumarate + AMP [RHEA:16853]
  (2S)-2-[5-amino-1-(5-phospho-beta-D-ribosyl)imidazole-4-carboxamido]succinate = 5-amino-1-(5-phospho-beta-D-ribosyl)imidazole-4-carboxamide + fumarate [RHEA:23920]

Sub-pathway: IMP from 5-formamido-1-(5-phospho-D-ribosyl)imidazole-4-carboxamide
Step 1 of 1: IMP cyclohydrolase (EC 3.5.4.10); phosphoribosylaminoimidazolecarboxamide formyltransferase (EC 2.1.2.3). Genes: Atic (COLPIC_R09267, A0A7K4S2A6)
  IMP + H2O = 5-formamido-1-(5-phospho-D-ribosyl)imidazole-4-carboxamide [RHEA:18445]
  (6R)-10-formyltetrahydrofolate + 5-amino-1-(5-phospho-beta-D-ribosyl)imidazole-4-carboxamide = 5-formamido-1-(5-phospho-D-ribosyl)imidazole-4-carboxamide + (6S)-5,6,7,8-tetrahydrofolate [RHEA:22192]
  10-formyldihydrofolate + 5-amino-1-(5-phospho-beta-D-ribosyl)imidazole-4-carboxamide = 5-formamido-1-(5-phospho-D-ribosyl)imidazole-4-carboxamide + 7,8-dihydrofolate [RHEA:59144]

Not placed at a step:
Other members. Genes: Airc (COLPIC_R12305, A0A7K4RL68)
